Hexose metabolism in Photorhabdus laumondii subsp. laumondii TTO1

Class: Carbohydrate metabolism. Proteins placed by automatic annotation (unreviewed entries).

Member: aldose 1-epimerase (EC 5.1.3.3). Genes: galM (plu0577, Q7N8Y6)
  alpha-D-glucose = beta-D-glucose [RHEA:10264]
